Glycogen biosynthesis in Kocuria marina subsp. indica

Class: Glycan biosynthesis. Proteins placed by automatic annotation (unreviewed entries).

Member: glucose-1-phosphate adenylyltransferase (EC 2.7.7.27). Genes: glgC (SAMN06296028_101294, A0A1X7C6I1)
  alpha-D-glucose 1-phosphate + ATP + H(+) = ADP-alpha-D-glucose + diphosphate [RHEA:12120]
Member: maltokinase (EC 2.7.1.175). Genes: glgB (SAMN06296028_11936, A0A1X7E2F2)
  D-maltose + ATP = alpha-maltose 1-phosphate + ADP + H(+) [RHEA:31915]
